EMBL GEMs Roseovarius aestuarii CECT 7745: Glyoxylate and dicarboxylate metabolism
Organism: Roseovarius aestuarii CECT 7745
3 reactions and 5 genes.
The model file names no subsystems; reactions are grouped by the subsystem or pathway that their identifiers have in BiGG, VMH, KEGG or MetaCyc, so a group may be only a fragment of its pathway.

- Glycolate + O2 -> Glyoxylate + Hydrogen peroxide in the cytosol. Glycolate oxidase (EC 1.1.3.15), encoded by WP_085798896.1 and WP_085798897.1 and WP_085799156.1.
- Glyoxylate + H2O + Nicotinamide adenine dinucleotide -> 2 H+ + Nicotinamide adenine dinucleotide - reduced + Oxalate in the cytosol. Glyoxylate oxidase, encoded by WP_085800593.1.
- Glycine + H2O + O2 -> Glyoxylate + Hydrogen peroxide + Ammonium in the cytosol. Glycine oxidase (EC 1.4.3.19, 1.4.3.3), encoded by WP_085799169.1.

Genes: WP_085800593.1, WP_085798896.1, WP_085798897.1, WP_085799156.1, WP_085799169.1